Organism: Mus musculus (translated from human by orthology)
Evidence: text mining, prediction, high-throughput screens or automatic expansion of pathway diagrams; not curated as such by hand

Text-mined or predicted regulation:
- Transcription factors without a cited paper, each regulates transcription of [this gene product]: Ctcf, Ets1, Runx1 [PAZAR, DoRothEA confidence D]; Snapc4 [ReMap, DoRothEA confidence D]

Target: Slc25a27
Identifier: Q9D6D0
Protein name: Mitochondrial uncoupling protein 4